late onset Parkinson's disease
Mus musculus, Rat Genome Database disease ontology annotations

A Parkinson's disease characterized by onset of motor symptoms typically after 60 years of age.

Identifier: DOID:0060892
Synonyms: late onset Parkinson disease; late onset Parkinson disease, hereditary; PD
Parent terms: is a Parkinson's disease
Child terms with annotated genes: Parkinson's disease 1 (1); Parkinson's disease 8 (1); Parkinson's disease 4 (1); Parkinson's disease 17 (1); Parkinson's disease 14 (2); Parkinson's disease 22 (1); Parkinson's disease 21 (1)
Evidence codes: ISO sequence orthology

Genes annotated directly (19):
- Adh1 (alcohol dehydrogenase 1 (class I)): ISO from OMIM; ISO from ClinVar PMID:25741868
- Atxn2 (ataxin 2): ISO from ClinVar | susceptibility, ISO from OMIM
- Atxn3 (ataxin 3): ISO from OMIM; ISO from ClinVar PMID:25741868
- Dnajb6 (DnaJ heat shock protein family (Hsp40) member B6): ISO from ClinVar PMID:25741868
- Dnajc13 (DnaJ heat shock protein family (Hsp40) member C13): ISO from ClinVar PMID:25741868
- Eif4g1 (eukaryotic translation initiation factor 4, gamma 1): ISO from OMIM; ISO from ClinVar PMID:22658323
- Gamt (guanidinoacetate methyltransferase): ISO from ClinVar PMID:19394250
- Gba1 (glucosylceramidase beta 1): ISO from ClinVar PMID:10079102; ISO from ClinVar PMID:8544197 | susceptibility, ISO from OMIM
- Gstp1 (glutathione S-transferase, pi 1): susceptibility, ISO PMID:17250723
- H2-Ea (histocompatibility 2, class II antigen E alpha): ISO PMID:21791235
- Lrrk2 (leucine-rich repeat kinase 2): ISO from ClinVar PMID:15541309
- Mapt (microtubule-associated protein tau): ISO from ClinVar PMID:10514099 | susceptibility, ISO from OMIM
- Nr4a2 (nuclear receptor subfamily 4, group A, member 2): ISO from ClinVar PMID:15079038
- Park7 (Parkinson disease (autosomal recessive, early onset) 7): ISO from ClinVar
- Pink1 (PTEN induced putative kinase 1): ISO from ClinVar
- Podxl (podocalyxin-like): ISO from ClinVar PMID:26864383
- Psap (prosaposin): ISO from OMIM; ISO from ClinVar PMID:1350885
- Tbp (TATA box binding protein): ISO from ClinVar PMID:24033266 | susceptibility, ISO from OMIM
- Vps35 (VPS35 retromer complex component): ISO from ClinVar

Further genes annotated to more specific terms (4):
- Chchd2l2 (coiled-coil-helix-coiled-coil-helix domain containing 2 like 2)
- Pla2g6 (phospholipase A2, group VI)
- Slc39a14 (solute carrier family 39 (zinc transporter), member 14)
- Snca (synuclein, alpha)
